Organism: Planktothrix agardhii No.976, genome GCF_904830935.1 (Cyanobacteriota); 3 of 11 orthologous groups of one pathway present.

- Gld, Glucose 1-dehydrogenase (COG2303; EC 1.1.5.9): NMG88_RS12560 (WP_254035467.1, 489 aa), NMG88_RS19340 (WP_254035711.1, 503 aa)
  a quinone + D-glucose = D-glucono-1,5-lactone + a quinol
- GntF, Gluconate kinase (COG1070; EC 2.7.1.12): NMG88_RS01720 (WP_227357715.1, 433 aa)
  D-gluconate + ATP = 6-phospho-D-gluconate + ADP + H(+)
- Gad, Gluconate dehydratase (COG4948; EC 4.2.1.39): NMG88_RS19085 (WP_042156265.1, 316 aa)
  D-gluconate = 2-dehydro-3-deoxy-D-gluconate + H2O
Not found in this genome: Gdh (COG1063), Gnl (COG3386), GntK (COG3265), CutA (COG1529), CutB (COG1319), CutC (COG2080), GckA (COG2379), GarK (COG1929)

Pathway or system: Non-phosphorylated Entner-Doudoroff pathway.
